Burkholderia arboris MEC_B345

Carbohydrate-active enzymes of this genome, by CAZy family (locus or protein name [GenBank protein]).
Taxonomy ID: 488730
Lineage: cellular organisms; Bacteria; Pseudomonadati; Pseudomonadota; Betaproteobacteria; Burkholderiales; Burkholderiaceae; Burkholderia; Burkholderia cepacia complex
Glycoside Hydrolases (GH) in 53 proteins; GlycosylTransferases (GT) in 77 proteins; Polysaccharide Lyases (PL) in 2 proteins; Carbohydrate Esterases (CE) in 6 proteins; Auxiliary Activitys (AA) in 1 proteins; Carbohydrate-Binding Modules (CBM) in 11 proteins

GH2
  NLX30_31885 [UTV57691.1]
  NLX30_35460 [UTV60481.1]
GH3
  NLX30_31980 [UTV57709.1]
  NLX30_05800 (NagZ) [UTV55897.1]
GH8
  NLX30_07455 (BcsZ) [UTV56206.1]
GH15
  NLX30_13580 [UTV53900.1]
GH16
  NLX30_39085 [UTV60193.1]
GH18
  NLX30_39190 [UTV60211.1]
GH18+CBM5+CBM5
  NLX30_09670 [UTV53161.1]
GH19
  NLX30_09070 [UTV56502.1]
GH20
  NLX30_16305 [UTV54422.1]
GH23
  NLX30_25300 [UTV59439.1]
  NLX30_25095 [UTV59400.1]
  NLX30_17395 [UTV54633.1]
  NLX30_04680 [UTV55687.1]
  NLX30_07135 [UTV56143.1]
GH23+CBM50+CBM50
  NLX30_06645 [UTV56053.1]
GH26
  NLX30_27180 (fragment) [UTV56801.1]
GH27+CBM35+CBM35
  NLX30_38180 [UTV60016.1]
GH28
  NLX30_23250 [UTV59054.1]
  NLX30_28535 [UTV59711.1]
  NLX30_35835 [UTV60553.1]
GH31
  NLX30_32200 [UTV57752.1]
GH36
  NLX30_38025 [UTV59985.1]
GH37
  NLX30_27035 (TreA) [UTV56772.1]
GH42
  NLX30_23090 [UTV59022.1]
GH73
  NLX30_17305 (FlgJ) [UTV54615.1]
  NLX30_09005 [UTV56489.1]
  NLX30_08665 [UTV56430.1]
GH92
  NLX30_32755 [UTV57854.1]
  NLX30_21525 [UTV58727.1]
  NLX30_21530 [UTV58728.1]
  NLX30_35450 [UTV60479.1]
  NLX30_35455 [UTV60480.1]
GH102
  NLX30_02525 [UTV55273.1]
GH103
  NLX30_05375 (MltB) [UTV55815.1]
GH104
  NLX30_10080 [UTV53240.1]
GH108
  NLX30_13810 [UTV53946.1]
GH114
  NLX30_36990 [UTV60745.1]
  NLX30_39185 [UTV60210.1]
  NLX30_38020 [UTV59984.1]
GH136
  NLX30_38695 [UTV60117.1]
GH176
  NLX30_26560 [UTV56682.1]
GHnc
  NLX30_31905 [UTV57695.1]
  NLX30_00330 [UTV54860.1]
  NLX30_07075 [UTV56132.1]
  NLX30_27145 [UTV56794.1]
  NLX30_36775 [UTV59749.1]
  NLX30_11105 (MltG) [UTV53440.1]
GT1
  NLX30_25545 [UTV59486.1]
  NLX30_18925 [UTV58232.1]
  NLX30_10370 [UTV53296.1]
GT2
  NLX30_18375 [UTV58129.1]
  NLX30_25555 [UTV59488.1]
  NLX30_33065 [UTV57914.1]
  NLX30_32530 (PgaC) [UTV57813.1]
  NLX30_23465 [UTV59094.1]
  NLX30_33080 [UTV57916.1]
  NLX30_10940 [UTV53407.1]
  NLX30_13510 [UTV53886.1]
  NLX30_15980 [UTV54360.1]
  NLX30_13505 [UTV53885.1]
  NLX30_04350 [UTV55622.1]
  NLX30_04330 [UTV56569.1]
  NLX30_06910 [UTV56581.1]
  NLX30_04385 [UTV55629.1]
  NLX30_07480 (BcsA) [UTV56211.1]
  NLX30_36370 [UTV60650.1]
GT2+GT2
  NLX30_04340 [UTV55620.1]
GT4
  NLX30_31940 [UTV57701.1]
  NLX30_21270 [UTV58681.1]
  NLX30_18355 [UTV58125.1]
  NLX30_18360 [UTV58126.1]
  NLX30_31910 [UTV57696.1]
  NLX30_22345 [UTV58881.1]
  NLX30_11065 [UTV53432.1]
  NLX30_00980 [UTV54983.1]
  NLX30_13305 [UTV53846.1]
  NLX30_05925 [UTV55917.1]
  NLX30_03760 [UTV55508.1]
  NLX30_03745 [UTV56566.1]
  NLX30_04380 [UTV55628.1]
  NLX30_03775 [UTV55511.1]
  NLX30_04335 [UTV55619.1]
  NLX30_39115 [UTV60199.1]
  NLX30_39090 [UTV60194.1]
GT4+GT4
  NLX30_33390 [UTV57975.1]
  NLX30_03765 [UTV55509.1]
GT9
  NLX30_13520 [UTV53888.1]
  NLX30_15355 (WaaF) [UTV54241.1]
  NLX30_13525 [UTV53889.1]
  NLX30_04885 (WaaC) [UTV55724.1]
  NLX30_04400 (WaaC) [UTV55632.1]
GT19
  NLX30_11705 (LpxB) [UTV53551.1]
GT20
  NLX30_14095 (OtsA) [UTV53997.1]
  NLX30_05915 (OtsA) [UTV55915.1]
  NLX30_30450 (OtsA) [UTV57413.1]
GT21
  NLX30_25195 (HpnI) [UTV59419.1]
  NLX30_05975 (HpnI) [UTV55927.1]
GT25
  NLX30_37020 [UTV59796.1]
GT26
  NLX30_21255 [UTV58678.1]
GT28
  NLX30_25505 [UTV59478.1]
  NLX30_02655 (MurG) [UTV55294.1]
GT30
  NLX30_04410 (WaaA) [UTV55634.1]
GT41
  NLX30_00915 [UTV54970.1]
GT51
  NLX30_24840 [UTV59352.1]
  NLX30_31110 [UTV57539.1]
  NLX30_24020 [UTV59199.1]
  NLX30_01775 [UTV55129.1]
  NLX30_11405 [UTV53494.1]
  NLX30_02920 (MtgA) [UTV55345.1]
  NLX30_29445 (PbpC) [UTV57219.1]
  NLX30_25360 (PbpC) [UTV59688.2]
GT83
  NLX30_10925 [UTV53404.1]
GT84+GH189+GH94
  NLX30_28920 [UTV57119.1]
GT104
  NLX30_05815 (EarP) [UTV55900.1]
GT107+GT107
  NLX30_03740 (fragment) [UTV55505.1]
GT119
  NLX30_17810 (RodA) [UTV54715.1]
  NLX30_02650 (FtsW) [UTV55293.1]
GT121
  NLX30_13515 [UTV53887.1]
GTnc
  NLX30_18370 [UTV58128.1]
  NLX30_31925 [UTV57699.1]
  NLX30_03845 [UTV55524.1]
  NLX30_39100 [UTV60196.1]
GTnc+GT4
  NLX30_04345 [UTV55621.1]
PL5
  NLX30_36555 [UTV60687.1]
PL7
  NLX30_19010 [UTV58248.1]
CE4
  NLX30_16025 [UTV54369.1]
  NLX30_11500 (PuuE) [UTV53512.1]
CE4+GH153
  NLX30_32525 (PgaB) [UTV57812.1]
CE9
  NLX30_16325 (NagA) [UTV54425.1]
CE11
  NLX30_03810 [UTV55518.1]
  NLX30_02690 (LpxC) [UTV55301.1]
AA10
  NLX30_39200 [UTV60213.1]
CBM32
  NLX30_25585 [UTV59493.1]
CBM50
  NLX30_33730 [UTV58040.1]
  NLX30_11040 (LysM) [UTV53427.1]
  NLX30_10740 [UTV53368.1]
  NLX30_06795 [UTV56081.1]
  NLX30_29225 [UTV57175.1]
  NLX30_29575 [UTV57245.1]
CBM66+GH5
  NLX30_18855 [UTV58219.1]